# Carbohydrate metabolism > sucrose metabolism > regulation of sucrose/starch partitioning > bifunctional 6-phosphofructo-2-kinase and fructose-2,6-bisphosphatase

Organism: Cucumis sativus L.
Source: MapMan bin assignment (PLAZA 5.0)

Genes assigned to this bin (1):
- CsaV3_6G016080

Identifier: 3.1.5.1
Parent bin: Carbohydrate metabolism > sucrose metabolism > regulation of sucrose/starch partitioning
